Pathway: C5-Branched dibasic acid metabolism - Jeotgalibacillus sp. 10bf12
KEGG pathway jeb00660
Organism: Jeotgalibacillus sp. 10bf12
Derived from the reference map by orthology, which does not show that the pathway is active here.
Only part of this genome's gene assignments is listed here.
Class: Metabolism > Carbohydrate metabolism

[Reactions]
Itaconate <=> Itaconyl-CoA. ATP + Itaconate + CoA <=> ADP + Orthophosphate + Itaconyl-CoA (R02404, EC 6.2.1.5). Catalysed by succinyl-CoA synthetase alpha subunit: sucD (DH10bf12_11925); succinyl-CoA synthetase beta subunit: sucC (DH10bf12_11920).
